Glycerol degradation via glycerol kinase pathway in Cyanistes caeruleus

Class: Polyol metabolism. Proteins placed by automatic annotation (unreviewed entries).

Other members. Genes: GK (A0A8C0UJP0), GK5 (A0A8C0UZ67)
